A KEGG organism pathway
Organism: Paraburkholderia phenoliruptrix (Prokaryotes > Bacteria > Betaproteobacteria > Paraburkholderia)
The steps and any description are KEGG's general ones. This genome's genes are matched to them by orthology.

Reaction sequence 1:
1. Chorismate <=> 4-Hydroxybenzoate. 4-Hydroxybenzoate + Pyruvate <=> Chorismate (R01302, EC 4.1.3.40). Catalysed by chorismate lyase: BUPH_05257.
2. 4-Hydroxybenzoate + all-trans-Polyprenyl diphosphate => 4-Hydroxy-3-polyprenylbenzoate. all-trans-Polyprenyl diphosphate + 4-Hydroxybenzoate <=> 4-Hydroxy-3-polyprenylbenzoate + Diphosphate (R05000, EC 2.5.1.39). Catalysed by 4-hydroxybenzoate polyprenyltransferase: BUPH_04315.
3. 4-Hydroxy-3-polyprenylbenzoate => 2-Polyprenylphenol. 2-Polyprenylphenol + CO2 <=> 4-Hydroxy-3-polyprenylbenzoate (R04985, EC 4.1.1.98). Catalysed by 4-hydroxy-3-polyprenylbenzoate decarboxylase: BUPH_03297; flavin prenyltransferase: BUPH_06256.
4. 2-Polyprenylphenol => 2-Polyprenyl-6-hydroxyphenol. 2-Polyprenylphenol + NADPH + H+ + Oxygen <=> 2-Polyprenyl-6-hydroxyphenol + NADP+ + H2O (R08768, EC 1.14.13.240). Catalysed by 2-polyprenylphenol 6-hydroxylase: BUPH_06239.
5. 2-Polyprenyl-6-hydroxyphenol => 2-Polyprenyl-6-methoxyphenol. 2-Polyprenyl-6-hydroxyphenol + S-Adenosyl-L-methionine <=> 2-Polyprenyl-6-methoxyphenol + S-Adenosyl-L-homocysteine (R08769, EC 2.1.1.222). Catalysed by 2-polyprenyl-6-hydroxyphenyl methylase / 3-demethylubiquinone-9 3-methyltransferase: BUPH_03214.
6. 2-Polyprenyl-6-methoxyphenol => 2-Methoxy-6-all-trans-polyprenyl-1,4-benzoquinol. 2-Polyprenyl-6-methoxyphenol + Oxygen <=> 2-Methoxy-6-all-trans-polyprenyl-1,4-benzoquinol + H2O (R12658, EC 1.14.13.-). Catalysed by 2-octaprenyl-6-methoxyphenol hydroxylase: BUPH_03510.
7. 2-Methoxy-6-all-trans-polyprenyl-1,4-benzoquinol => 5-Methoxy-2-methyl-3-(all-trans-polyprenyl)benzene-1,4-diol. S-Adenosyl-L-methionine + 2-Methoxy-6-all-trans-polyprenyl-1,4-benzoquinol <=> S-Adenosyl-L-homocysteine + 5-Methoxy-2-methyl-3-(all-trans-polyprenyl)benzene-1,4-diol (R09737, EC 2.1.1.201). Catalysed by demethylmenaquinone methyltransferase / 2-methoxy-6-polyprenyl-1,4-benzoquinol methylase: BUPH_04255.
8. 5-Methoxy-2-methyl-3-(all-trans-polyprenyl)benzene-1,4-diol => 3-Demethylubiquinol. 5-Methoxy-2-methyl-3-(all-trans-polyprenyl)benzene-1,4-diol + Reduced acceptor + Oxygen <=> 3-Demethylubiquinol + Acceptor + H2O (R12067, EC 1.14.99.60). Catalysed by 3-demethoxyubiquinol 3-hydroxylase: BUPH_03647.
9. 3-Demethylubiquinol => Ubiquinol. S-Adenosyl-L-methionine + 3-Demethylubiquinol <=> S-Adenosyl-L-homocysteine + Ubiquinol (R12657, EC 2.1.1.64). Catalysed by 2-polyprenyl-6-hydroxyphenyl methylase / 3-demethylubiquinone-9 3-methyltransferase: BUPH_03214.

Further reactions:
- Demethylmenaquinol => Menaquinol. Demethylmenaquinol + S-Adenosyl-L-methionine <=> Menaquinol + S-Adenosyl-L-homocysteine (R09736, EC 2.1.1.163). Catalysed by demethylmenaquinone methyltransferase / 2-methoxy-6-polyprenyl-1,4-benzoquinol methylase: BUPH_04255.
- Phylloquinone => Phylloquinol. Phylloquinone + NADH + H+ <=> Phylloquinol + NAD+ (R03816, EC 1.6.5.2). Catalysed by NAD(P)H dehydrogenase (quinone): BUPH_05798; NAD(P)H dehydrogenase (quinone): BUPH_03008; NAD(P)H dehydrogenase (quinone): BUPH_01689, BUPH_06027, BUPH_08221.
- Links 2-Polyprenyl-3-methyl-6-methoxy-1,4-benzoquinone and 2-Polyprenyl-3-methyl-5-hydroxy-6-methoxy-1,4-benzoquinone. 2-Polyprenyl-3-methyl-6-methoxy-1,4-benzoquinone + Reduced acceptor + Oxygen <=> 2-Polyprenyl-3-methyl-5-hydroxy-6-methoxy-1,4-benzoquinone + Acceptor + H2O (R08775, EC 1.14.13.-). Catalysed by 3-demethoxyubiquinol 3-hydroxylase: BUPH_03647.
- Menaquinone => Menaquinol. Menaquinone + H+ + NADH <=> Menaquinol + NAD+ (R02964, EC 1.6.5.2). Catalysed by NAD(P)H dehydrogenase (quinone): BUPH_05798; NAD(P)H dehydrogenase (quinone): BUPH_03008; NAD(P)H dehydrogenase (quinone): BUPH_01689, BUPH_06027, BUPH_08221.
- 3-(4-Hydroxyphenyl)pyruvate => Homogentisate. 3-(4-Hydroxyphenyl)pyruvate + Oxygen <=> Homogentisate + CO2 (R02521, EC 1.13.11.27). Catalysed by 4-hydroxyphenylpyruvate dioxygenase: BUPH_01609, BUPH_03663.
- 4-Hydroxybenzoyl-CoA => 4-Hydroxybenzoate. 4-Hydroxybenzoyl-CoA + H2O <=> 4-Hydroxybenzoate + CoA (R01301, EC 3.1.2.23). Catalysed by 4-hydroxybenzoyl-CoA thioesterase: BUPH_01242.
- 2-Polyprenyl-6-methoxyphenol + Oxygen <=> 2-Polyprenyl-6-methoxy-1,4-benzoquinone + H2O (R08773, EC 1.14.13.-). Catalysed by 2-octaprenyl-6-methoxyphenol hydroxylase: BUPH_03510.
- 2-Polyprenyl-6-methoxy-1,4-benzoquinone + S-Adenosyl-L-methionine <=> 2-Polyprenyl-3-methyl-6-methoxy-1,4-benzoquinone + S-Adenosyl-L-homocysteine (R08774). Catalysed by demethylmenaquinone methyltransferase / 2-methoxy-6-polyprenyl-1,4-benzoquinol methylase: BUPH_04255.

Compounds on the reference map, across all species:
L-Tyrosine; 4-Hydroxybenzoate; p-Coumaroyl-CoA; Chorismate; Geranyl diphosphate; Geranylgeranyl diphosphate; Ubiquinol; trans-Cinnamate; Homogentisate; 4-Coumarate; Menaquinone; Isochorismate; 3-(4-Hydroxyphenyl)pyruvate; Phylloquinone; alpha-Tocopherol; gamma-Tocopherol; 2-Succinylbenzoate; 4-Hydroxybenzoyl-CoA; 2-Succinylbenzoyl-CoA; Phylloquinol; 1,4-Dihydroxy-2-naphthoate; (R)-3-(4-Hydroxyphenyl)lactate; 4-(beta-D-Glucosyloxy)benzoate; all-trans-Nonaprenyl diphosphate; Phytyl diphosphate; 2-Polyprenylphenol; (1R,6R)-6-Hydroxy-2-succinylcyclohexa-2,4-diene-1-carboxylate; Menaquinol; all-trans-Polyprenyl diphosphate; 4-Hydroxy-3-polyprenylbenzoate; Vitamin K1 epoxide; Spirodilactone; Geranylhydroquinone; 2-Phytyl-1,4-naphthoquinone; delta-Tocopherol; beta-Tocopherol; alpha-Tocotrienol; beta-Tocotrienol; gamma-Tocotrienol; delta-Tocotrienol; 1,4-Dihydroxy-2-naphthoyl-CoA; 2-Methyl-6-phytylquinol; 2,3-Dimethyl-5-phytylquinol; 2-Succinyl-5-enolpyruvyl-6-hydroxy-3-cyclohexene-1-carboxylate; Plastoquinol-9; Futalosine; Dehypoxanthine futalosine; Cyclic dehypoxanthine futalosine; 1,4-Dihydroxy-6-naphthoate; Shikonin; 2-Polyprenyl-6-hydroxyphenol; 2-Polyprenyl-6-methoxyphenol; 3,4-Dihydroxy-5-polyprenylbenzoate; 3-Methoxy-4-hydroxy-5-polyprenylbenzoate; 2-Methyl-6-solanyl-1,4-benzoquinol; Geranyl-hydroxybenzoate; 3''-Hydroxy-geranylhydroquinone; Deoxyshikonin; Dihydroechinofuran; Dihydroshikonofuran; Demethylmenaquinol; 2-Methoxy-6-all-trans-polyprenyl-1,4-benzoquinol; 5-Methoxy-2-methyl-3-(all-trans-polyprenyl)benzene-1,4-diol; 2,3-Epoxymenaquinone; 6-Geranylgeranyl-2-methylbenzene-1,4-diol; 6-Geranylgeranyl-2,3-dimethylbenzene-1,4-diol; 3-[(1-Carboxyvinyl)oxy]benzoate; 6-Amino-6-deoxyfutalosine; Demethylphylloquinol; 3-Demethylubiquinol; 2-Carboxy-1,4-naphthoquinone

Name of this pathway: Ubiquinone and other terpenoid-quinone biosynthesis - Paraburkholderia phenoliruptrix
KEGG pathway bpx00130
Class: Metabolism > Metabolism of cofactors and vitamins

Ubiquinone (UQ), also called coenzyme Q, and plastoquinone (PQ) are electron carriers in oxidative phosphorylation and photosynthesis, respectively. The quinoid nucleus of ubiquinone is derived from the shikimate pathway; 4-hydroxybenzoate is directly formed from chorismate in bacteria, while it can be formed from either chorismate or tyrosine in yeast. The following biosynthesis of terpenoid moiety involves reactions of prenylation, decarboxylation, and three hydroxylations alternating with three methylations. The order of these reactions are somewhat different between bacteria and yeast. Phylloquinone (vitamin K1), menaquinone (vitamin K2), and tocopherol (vitamin E) are fat-soluble vitamins. Phylloquinone is a compound present in all photosynthetic plants serving as a cofactor for photosystem I-mediated electron transport. Menaquinone is an obligatory component of the electron-transfer pathway in bacteria.

Modules complete in this genome:
- Ubiquinone biosynthesis, prokaryotes, chorismate (+ polyprenyl-PP) => ubiquinol (M00117)

Related pathways:
- Oxidative phosphorylation; Phenylalanine, tyrosine and tryptophan biosynthesis; Terpenoid backbone biosynthesis
